Lipid metabolism > lipid droplet-associated activities > lipid droplet biogenesis factor (SEIPIN)
Chara braunii, MapMan bin assignment (PLAZA 5.0)

Identifier: 5.9.1
Parent bin: Lipid metabolism > lipid droplet-associated activities

Genes assigned to this bin (2):
- CBR_g34005
- CBR_g70744
